A KEGG organism pathway
Organism: Hymenobacter busanensis (Prokaryotes > Bacteria > Bacteroidota > Hymenobacter)
Projected from a reference pathway through KEGG orthologs, so not all of it need apply to this organism.
Only part of this genome's gene assignments is listed here.

Reaction sequence 1
1. 2-Oxoglutarate + Enzyme N6-(lipoyl)lysine => [Dihydrolipoyllysine-residue succinyltransferase] S-succinyldihydrolipoyllysine. 2-Oxoglutarate + Thiamin diphosphate <=> 3-Carboxy-1-hydroxypropyl-ThPP + CO2 (R00621, EC 1.2.4.2). Catalysed by 2-oxoglutarate dehydrogenase E1 component: GUY19_12620. Then: 3-Carboxy-1-hydroxypropyl-ThPP + Enzyme N6-(lipoyl)lysine <=> [Dihydrolipoyllysine-residue succinyltransferase] S-succinyldihydrolipoyllysine + Thiamin diphosphate (R03316, EC 1.2.4.2). Catalysed by 2-oxoglutarate dehydrogenase E1 component: GUY19_12620. Alternatively: 2-Oxoglutarate + Enzyme N6-(lipoyl)lysine <=> [Dihydrolipoyllysine-residue succinyltransferase] S-succinyldihydrolipoyllysine + CO2 (R01700, EC 1.2.4.2). Catalysed by 2-oxoglutarate dehydrogenase E1 component: GUY19_12620.
2. [Dihydrolipoyllysine-residue succinyltransferase] S-succinyldihydrolipoyllysine <=> Succinyl-CoA + Enzyme N6-(dihydrolipoyl)lysine. Succinyl-CoA + Enzyme N6-(dihydrolipoyl)lysine <=> CoA + [Dihydrolipoyllysine-residue succinyltransferase] S-succinyldihydrolipoyllysine (R02570, EC 2.3.1.61). Catalysed by 2-oxoglutarate dehydrogenase E2 component (dihydrolipoamide succinyltransferase): GUY19_04360, odhB (GUY19_12615).
3. Enzyme N6-(dihydrolipoyl)lysine <=> Enzyme N6-(lipoyl)lysine. Enzyme N6-(dihydrolipoyl)lysine + NAD+ <=> Enzyme N6-(lipoyl)lysine + NADH + H+ (R07618, EC 1.8.1.4). Catalysed by dihydrolipoyl dehydrogenase: lpdA (GUY19_07700), lpdA (GUY19_12590).
4. Succinyl-CoA <=> Succinate. ATP + Succinate + CoA <=> ADP + Orthophosphate + Succinyl-CoA (R00405, EC 6.2.1.5). Catalysed by succinyl-CoA synthetase alpha subunit: sucD (GUY19_09715); succinyl-CoA synthetase beta subunit: sucC (GUY19_06975).
5. Succinate <=> Fumarate. Quinone + Succinate <=> Hydroquinone + Fumarate (R02164, EC 1.3.5.1). Catalysed by succinate dehydrogenase flavoprotein subunit: sdhA (GUY19_07385); succinate dehydrogenase iron-sulfur subunit: GUY19_07390.
6. Fumarate <=> (S)-Malate. (S)-Malate <=> Fumarate + H2O (R01082, EC 4.2.1.2). Catalysed by fumarate hydratase, class II: fumC (GUY19_13460).
7. (S)-Malate <=> Oxaloacetate. (S)-Malate + NAD+ <=> Oxaloacetate + NADH + H+ (R00342, EC 1.1.1.37). Catalysed by malate dehydrogenase: mdh (GUY19_08710).

Reaction sequence 2 (genes listed for only part of it)
1. Oxaloacetate + Acetyl-CoA <=> Citrate. Reaction R00351.
2. Citrate <=> Isocitrate. Reaction R01325 then R01900 or R01324.
3. Isocitrate => 2-Oxoglutarate. Isocitrate + NADP+ <=> Oxalosuccinate + NADPH + H+ (R01899, EC 1.1.1.42). Catalysed by isocitrate dehydrogenase: GUY19_01075. Then: Oxalosuccinate <=> 2-Oxoglutarate + CO2 (R00268, EC 1.1.1.42). Catalysed by isocitrate dehydrogenase: GUY19_01075. Alternatively: Isocitrate + NADP+ <=> 2-Oxoglutarate + CO2 + NADPH + H+ (R00267, EC 1.1.1.42). Catalysed by isocitrate dehydrogenase: GUY19_01075.

Further reactions
* Pyruvate + Thiamin diphosphate => 2-(alpha-Hydroxyethyl)thiamine diphosphate. Pyruvate + Thiamin diphosphate <=> 2-(alpha-Hydroxyethyl)thiamine diphosphate + CO2 (R00014, EC 1.2.4.1). Catalysed by pyruvate dehydrogenase E1 component subunit alpha: pdhA (GUY19_14240).
* 2-(alpha-Hydroxyethyl)thiamine diphosphate + Enzyme N6-(lipoyl)lysine <=> [Dihydrolipoyllysine-residue acetyltransferase] S-acetyldihydrolipoyllysine + Thiamin diphosphate (R03270, EC 1.2.4.1). Catalysed by pyruvate dehydrogenase E1 component subunit alpha: pdhA.
* [Dihydrolipoyllysine-residue acetyltransferase] S-acetyldihydrolipoyllysine <=> Acetyl-CoA + Enzyme N6-(dihydrolipoyl)lysine. Acetyl-CoA + Enzyme N6-(dihydrolipoyl)lysine <=> CoA + [Dihydrolipoyllysine-residue acetyltransferase] S-acetyldihydrolipoyllysine (R02569, EC 2.3.1.12). Catalysed by pyruvate dehydrogenase E2 component (dihydrolipoyllysine-residue acetyltransferase): GUY19_20490.
* Oxaloacetate => Phosphoenolpyruvate. ATP + Oxaloacetate <=> ADP + Phosphoenolpyruvate + CO2 (R00341, EC 4.1.1.49). Catalysed by phosphoenolpyruvate carboxykinase (ATP): pckA (GUY19_02580).

Name of this pathway: Citrate cycle (TCA cycle) - Hymenobacter busanensis
KEGG pathway hbn00020
Class: Metabolism > Carbohydrate metabolism

Modules complete in this genome
* Citrate cycle, first carbon oxidation, oxaloacetate => 2-oxoglutarate (M00010)
* Citrate cycle, second carbon oxidation, 2-oxoglutarate => oxaloacetate (M00011)
* Gluconeogenesis, oxaloacetate => fructose-6P (M00003)
